RNF166: predicted functional interactions
Reactome functional interaction network. Organism: Homo sapiens.

RNF166 has a predicted functional interaction (classifier score) with TRIM9 (0.91).